# POP4
Organism: Homo sapiens

Predicted complexes listed under this subunit:
POP7, RPP40, RPP14, POP4, RPP38, RMP24, RPP25L, RPP25, RPP21, IBTK [hu.MAP3]